A KEGG organism pathway
Organism: Pseudoxanthomonas sp. SE1 (Prokaryotes > Bacteria > other Gammaproteobacteria > Pseudoxanthomonas)
Genes are placed on KEGG's reference pathway by orthology. The organism may not use every step.
Only part of this genome's gene assignments is listed here.

## Reactions
* L-Asparagine => L-Aspartate. L-Asparagine + H2O <=> L-Aspartate + Ammonia (R00485, EC 3.5.1.1). Catalysed by L-asparaginase: OY559_14995; L-asparaginase / beta-aspartyl-peptidase: OY559_15345, OY559_18675.
* 3-Cyano-L-alanine => gamma-Glutamyl-beta-cyanoalanine. 3-Cyano-L-alanine + L-Glutamate <=> gamma-Glutamyl-beta-cyanoalanine + H2O (R03970, EC 2.3.2.2). Catalysed by gamma-glutamyltranspeptidase / glutathione hydrolase: ggt (OY559_00750), ggt (OY559_05215), ggt (OY559_19425).
* 3-Aminopropiononitrile => gamma-Glutamyl-beta-aminopropiononitrile. 3-Aminopropiononitrile + L-Glutamate <=> gamma-Glutamyl-beta-aminopropiononitrile + H2O (R03971, EC 2.3.2.2). Catalysed by gamma-glutamyltranspeptidase / glutathione hydrolase: ggt.
* Dhurrin => (S)-4-Hydroxymandelonitrile. Dhurrin + H2O <=> (S)-4-Hydroxymandelonitrile + beta-D-Glucose (R10035, EC 3.2.1.21). Catalysed by beta-glucosidase: OY559_05125, OY559_09765, bglX (OY559_11805), OY559_15525, OY559_17795.
* Glycine <=> L-Serine. 5,10-Methylenetetrahydrofolate + Glycine + H2O <=> Tetrahydrofolate + L-Serine (R00945, EC 2.1.2.1). Catalysed by glycine hydroxymethyltransferase: OY559_15985.
* Prunasin => Mandelonitrile. Prunasin + H2O <=> Mandelonitrile + D-Glucose (R02558, EC 3.2.1.21). Catalysed by beta-glucosidase: OY559_05125, OY559_09765, bglX, OY559_15525, OY559_17795.
* Amygdalin => Prunasin. Prunasin + D-Glucose <=> Amygdalin + H2O (R02985, EC 3.2.1.21). Catalysed by beta-glucosidase: OY559_05125, OY559_09765, bglX, OY559_15525, OY559_17795.
* Lotaustralin => (2R)-2-Hydroxy-2-methylbutanenitrile. Lotaustralin + H2O <=> (2R)-2-Hydroxy-2-methylbutanenitrile + beta-D-Glucose (R10039, EC 3.2.1.21). Catalysed by beta-glucosidase: OY559_05125, OY559_09765, bglX, OY559_15525, OY559_17795.
* Linamarin => Acetone cyanohydrin. Linamarin + H2O <=> Acetone cyanohydrin + beta-D-Glucose (R10040, EC 3.2.1.21). Catalysed by beta-glucosidase: OY559_05125, OY559_09765, bglX, OY559_15525, OY559_17795.

Name of this pathway: Cyanoamino acid metabolism - Pseudoxanthomonas sp. SE1
KEGG pathway psse00460
Class: Metabolism > Metabolism of other amino acids
